7-cyano-7-deazaguanine biosynthesis in Flavobacterium reichenbachii

Class: Purine metabolism. Proteins placed by automatic annotation (unreviewed entries).

Member: 6-carboxytetrahydropterin synthase (EC 4.1.2.50). Genes: IW19_04800 (A0A085ZKC2), IW19_06320 (A0A085ZL56)
  7,8-dihydroneopterin 3'-triphosphate + H2O = 6-carboxy-5,6,7,8-tetrahydropterin + triphosphate + acetaldehyde + 2 H(+) [RHEA:27966]
Member: 7-carboxy-7-deazaguanine synthase (EC 4.3.99.3). Genes: queE (IW19_05355, A0A085ZKM4)
  6-carboxy-5,6,7,8-tetrahydropterin + H(+) = 7-carboxy-7-carbaguanine + NH4(+) [RHEA:27974]
